Organism: Lentzea flaviverrucosa. Proteins placed by automatic annotation (unreviewed entries).

Member: 3-hydroxyacyl-CoA dehydrogenase (EC 1.1.1.35). Genes: SAMN05216195_109122 (A0A1H9UUW6), SAMN05216195_11231 (A0A1H9WLK8)
  a (3S)-3-hydroxyacyl-CoA + NAD(+) = a 3-oxoacyl-CoA + NADH + H(+) [RHEA:22432]
Other members. Genes: SAMN05216195_101487 (A0A1H9BHE6)

Pathway: fatty acid beta-oxidation (lipid metabolism) in Lentzea flaviverrucosa.
